XMP biosynthesis via de novo pathway in Pieris macdunnoughi

Class: Purine metabolism. Proteins placed by automatic annotation (unreviewed entries).

Sub-pathway: XMP from IMP
Step 1 of 1: IMP dehydrogenase (EC 1.1.1.205). Genes: PMACD_LOCUS7338 (A0A821S5H3)
  IMP + NAD(+) + H2O = XMP + NADH + H(+) [RHEA:11708]
